# Arachidonic acid metabolism - Laccaria bicolor
KEGG pathway lbc00590
Organism: Laccaria bicolor (Eukaryotes > Fungi > Basidiomycetes > Agaricomycetes)
Projected from a reference pathway through KEGG orthologs, so not all of it need apply to this organism.
Class: Metabolism > Lipid metabolism

Reactions
  Leukotriene A4 => Leukotriene B4. Leukotriene A4 + H2O <=> Leukotriene B4 (R03057, EC 3.3.2.6). Catalysed by leukotriene-A4 hydrolase: LACBIDRAFT_253885.
  Leukotriene C4 => Leukotriene D4. Leukotriene C4 + H2O <=> Leukotriene D4 + L-Glutamate (R09875, EC 3.4.19.14). Catalysed by gamma-glutamyltranspeptidase / glutathione hydrolase / leukotriene-C4 hydrolase: LACBIDRAFT_310211, LACBIDRAFT_313624.
  14,15-EET => 14,15-DHET. 14,15-EET + H2O <=> 14,15-DHET (R07108, EC 3.3.2.10). Catalysed by soluble epoxide hydrolase / lipid-phosphate phosphatase: LACBIDRAFT_303899, LbEPHX1 (LACBIDRAFT_311540).
  11,12-EET => 11,12-DHET. 11,12-EET + H2O <=> 11,12-DHET (R07109, EC 3.3.2.10). Catalysed by soluble epoxide hydrolase / lipid-phosphate phosphatase: LACBIDRAFT_303899, LbEPHX1.
  8,9-EET => 8,9-DHET. 8,9-EET + H2O <=> 8,9-DHET (R07110, EC 3.3.2.10). Catalysed by soluble epoxide hydrolase / lipid-phosphate phosphatase: LACBIDRAFT_303899, LbEPHX1.
  5,6-EET => 5,6-DHET. 5,6-EET + H2O <=> 5,6-DHET (R07111, EC 3.3.2.10). Catalysed by soluble epoxide hydrolase / lipid-phosphate phosphatase: LACBIDRAFT_303899, LbEPHX1.
